Photosynthesis > photophosphorylation > ATP synthase complex > membrane CF0 subcomplex > subunit c
Cenchrus purpureus, MapMan bin assignment (PLAZA 5.0)

Identifier: 1.1.9.1.4
Parent bin: Photosynthesis > photophosphorylation > ATP synthase complex > membrane CF0 subcomplex

Genes assigned to this bin (2):
- GWHGAORA015277
- GWHGAORA003695
